Tetrahydrofolate biosynthesis in Gemmobacter caeni

Class: Cofactor biosynthesis. Proteins placed by automatic annotation (unreviewed entries).

Sub-pathway: 7,8-dihydrofolate from 2-amino-4-hydroxy-6-hydroxymethyl-7,8-dihydropteridine diphosphate and 4-aminobenzoate
Step 1 of 2: dihydropteroate synthase (EC 2.5.1.15). Genes: C8N34_101408 (A0A2T6BBL7)
  (7,8-dihydropterin-6-yl)methyl diphosphate + 4-aminobenzoate = 7,8-dihydropteroate + diphosphate [RHEA:19949]
Step 2 of 2: tetrahydrofolate synthase (EC 6.3.2.17); dihydrofolate synthase (EC 6.3.2.12). Genes: C8N34_106268 (A0A2T6B1X8)
  (6S)-5,6,7,8-tetrahydrofolyl-(gamma-L-Glu)(n) + L-glutamate + ATP = (6S)-5,6,7,8-tetrahydrofolyl-(gamma-L-Glu)(n+1) + ADP + phosphate + H(+) [RHEA:10580]
  7,8-dihydropteroate + L-glutamate + ATP = 7,8-dihydrofolate + ADP + phosphate + H(+) [RHEA:23584]
  (6R)-5,10-methylenetetrahydrofolyl-(gamma-L-Glu)(n) + L-glutamate + ATP = (6R)-5,10-methylenetetrahydrofolyl-(gamma-L-Glu)(n+1) + ADP + phosphate + H(+) [RHEA:51912]
  10-formyltetrahydrofolyl-(gamma-L-Glu)(n) + L-glutamate + ATP = 10-formyltetrahydrofolyl-(gamma-L-Glu)(n+1) + ADP + phosphate + H(+) [RHEA:51904]

Not placed at a step:
Other members. Genes: C8N34_10333 (A0A2T6B669)
